One subsystem of Path2Models BMID000000142733, a genome-scale metabolic model of Thielavia heterothallica (strain ATCC 42464 / BCRC 31852 / DSM 1799): 26 reactions and 18 genes.
The model assigns no subsystems; reactions are grouped by the KEGG pathway of their KEGG reaction, so a group may be only a fragment of its pathway. Arrows are two-way because the pipeline did not curate directions.

reaction | equation | compartment | EC | gene rule | PMID
R07486 | 2 H(+) + 5-dehydroavenasterol <=> avenasterol | intracellular | 1.14.21.6, 1.3.3.- | MYCTH_112329 | -
delta8,24-Cholestadien-3beta-ol delta7-delta8-isomerase | 5alpha-cholesta-7,24-dien-3beta-ol <=> zymosterol | intracellular | 1.1.1.53, 5.3.3.1, 5.3.3.5 | MYCTH_2118284 or MYCTH_56173 | -
S-Adenosyl-L-methionine:zymosterol C-methyltransferase | H(+) + fecosterol + S-adenosyl-L-homocysteine <=> S-adenosyl-L-methionine + zymosterol | intracellular | 2.1.1.41 | MYCTH_110670 | -
R07481 | H(+) + S-adenosyl-L-homocysteine + 24-methylenecycloartanol <=> cycloartenol + S-adenosyl-L-methionine | intracellular | 2.1.1.41 | MYCTH_110670 | -
5alpha-cholest-7-en-3beta-ol, NADH:oxygen 5-oxidoreductase | 2 H2O + cholesta-5,7-dien-3beta-ol + NAD(+) <=> H(+) + NADH(2-) + dioxygen + 5alpha-cholest-7-en-3beta-ol | intracellular | 1.14.21.6 | MYCTH_112329 | -
5alpha-cholest-7-en-3beta-ol, NADPH:oxygen 5-oxidoreductase | 2 H2O + NADP(+) + cholesta-5,7-dien-3beta-ol <=> H(+) + dioxygen + NADPH + 5alpha-cholest-7-en-3beta-ol | intracellular | 1.14.21.6, 1.3.3.2 | MYCTH_112329 | -
5alpha-Cholest-7-en-3beta-ol delta7-delta8-isomerase | 5alpha-cholest-8-en-3beta-ol <=> 5alpha-cholest-7-en-3beta-ol | intracellular | 5.3.3.5 | MYCTH_2118284 or MYCTH_56173 | -
sterol,NADPH:oxygen oxidoreductase (14-methyl cleaving) | 4 H2O + formate + 3 NADP(+) + 4α-methyl-5α-ergosta-8,14,24(28)-trien-3β-ol <=> 2 H(+) + obtusifoliol + 3 dioxygen + 3 NADPH | intracellular | 1.14.13.70 | MYCTH_110187 | -
R07509 | 4 H2O + 4α-carboxy-4β-methyl-5α-cholesta-8,24-dien-3β-ol + 3 NADP(+) <=> 2 H(+) + 3 dioxygen + 3 NADPH + 14-demethyllanosterol | intracellular | 1.14.13.72 | MYCTH_109638 | -
4,4-dimethyl-5a-cholesta-8,24-dien-3b-ol:NADP+ D14-oxidoreductase | H(+) + 4,4-dimethyl-5alpha-cholesta-8,14,24-trien-3beta-ol + NADPH <=> NADP(+) + 14-demethyllanosterol | intracellular | 1.3.1.70 | MYCTH_50083 | -
ergosterol:NADP+ Delta24(24(1))-oxidoreductase | H(+) + ergosta-5,7,22,24(28)-tetraen-3beta-ol + NADPH <=> NADP(+) + ergosterol | intracellular | 1.3.1.71 | MYCTH_111214 | -
R07506 | H(+) + ergosta-5,7,22,24(28)-tetraen-3beta-ol + NADPH <=> NADP(+) + ergosta-5,7,24(28)-trien-3beta-ol | intracellular | - | MYCTH_73679 | -
5alpha-cholest-7-en-3beta-ol, NAD(P)H:oxygen 5-oxidoreductase | H(+) + ergosta-5,7,24(28)-trien-3beta-ol + NADPH <=> NADP(+) + episterol | intracellular | 1.14.21.6 | MYCTH_112329 | -
R07497 | fecosterol <=> episterol | intracellular | - | MYCTH_64893 | -
R07491 | episterol <=> ergosta-5,7,24(28)-trien-3beta-ol | intracellular | 1.14.21.6 | MYCTH_112329 | -
R07483 | H(+) + NADPH + 4α-methyl-5α-ergosta-8,14,24(28)-trien-3β-ol <=> NADP(+) + 4α-methyl-5α-ergosta-8,24-dien-3β-ol | intracellular | 1.3.1.70 | MYCTH_50083 | -
R07484 | 24-methylidenelophenol <=> 4α-methyl-5α-ergosta-8,24-dien-3β-ol | intracellular | 5.3.3.5 | MYCTH_2118284 or MYCTH_56173 | -
R07494 | CO(2) + 3-dehydro-4-methylzymosterol + NADPH <=> 4α-carboxy-4β-methyl-5α-cholesta-8,24-dien-3β-ol + NADP(+) | intracellular | 1.1.1.170 | MYCTH_122939 | -
Lanosterol,NADPH:oxygen oxidoreductase (14-methyl cleaving) | 2 H(+) + 3 dioxygen + lanosterol + 3 NADPH <=> 4,4-dimethyl-5alpha-cholesta-8,14,24-trien-3beta-ol + 4 H2O + formate + 3 NADP(+) | intracellular | 1.14.13.70 | MYCTH_110187 | -
4alpha-methylzymosterol:NADP+ 3-oxidoreductase | H(+) + 3-dehydro-4-methylzymosterol + NADPH <=> 4alpha-methylzymosterol + NADP(+) | intracellular | 1.1.1.270 | MYCTH_69410 | -
presqualene-diphosphate diphosphate-lyase (reducing, squalene-forming) | H(+) + presqualene diphosphate + NADPH <=> diphosphate(3-) + squalene + NADP(+) | intracellular | 1.3.1.-, 1.3.1.96, 2.5.1.21 | MYCTH_112159 | -
squalene,NADPH:oxygen oxidoreductase (2,3-epoxidizing) | H(+) + squalene + dioxygen + NADPH <=> (S)-2,3-epoxysqualene + H2O + NADP(+) | intracellular | 1.14.13.132, 1.14.99.7 | MYCTH_2299088 | -
(S)-2,3-Epoxysqualene mutase (cyclizing, lanosterol-forming) | (S)-2,3-epoxysqualene <=> lanosterol | intracellular | 5.4.99.7 | MYCTH_2301508 | -
farnesyl-diphosphate:farnesyl-diphosphate farnesyltransferase | 2 Farnesyl diphosphate <=> diphosphate(3-) + presqualene diphosphate | intracellular | 2.5.1.-, 2.5.1.103, 2.5.1.21, 2.5.1.96 | MYCTH_112159 | -
cholesterol ester acylhydrolase | H2O + cholesterol ester <=> cholesterol + fatty acid anion | intracellular | 3.1.1.13 | MYCTH_2308988 | -
Acyl-CoA:cholesterol O-acyltransferase | cholesterol + acyl-CoA <=> CoA + cholesterol ester | intracellular | 2.3.1.26 | MYCTH_2301957 or MYCTH_2307471 | -

Subsystem: Steroid biosynthesis